Organism: Thioflavicoccus mobilis 8321. Proteins placed by automatic annotation (unreviewed entries).

Member: pyruvate, water dikinase (EC 2.7.9.2). Genes: Thimo_2112 (L0GVS1)
  pyruvate + ATP + H2O = phosphoenolpyruvate + AMP + phosphate + 2 H(+) [RHEA:11364]
Member: glucose-6-phosphate isomerase (EC 5.3.1.9). Genes: pgi (Thimo_3517, L0H3L0)
  alpha-D-glucose 6-phosphate = beta-D-fructose 6-phosphate [RHEA:11816]
Member: triose-phosphate isomerase (EC 5.3.1.1). Genes: tpiA (Thimo_0582, L0GVU6)
  D-glyceraldehyde 3-phosphate = dihydroxyacetone phosphate [RHEA:18585]
Member: phosphoenolpyruvate carboxykinase (ATP) (EC 4.1.1.49). Genes: pckA (Thimo_2282, L0GYK8)
  oxaloacetate + ATP = phosphoenolpyruvate + ADP + CO2 [RHEA:18617]

Pathway: gluconeogenesis (carbohydrate biosynthesis) in Thioflavicoccus mobilis 8321.
